Organism: Candidatus Pseudoramibacter fermentans. Proteins placed by automatic annotation (unreviewed entries).

Sub-pathway: D-xylulose 5-phosphate from L-arabinose (bacterial route)
Step 2 of 3: ribulokinase (EC 2.7.1.16). Genes: araB (FRC53_08680, A0A6L5GT67), araB (FRC53_08675, A0A6L5GTJ2)
  D-ribulose + ATP = D-ribulose 5-phosphate + ADP + H(+) [RHEA:17601]
  L-ribulose + ATP = L-ribulose 5-phosphate + ADP + H(+) [RHEA:22072]

Pathway: L-arabinose degradation via L-ribulose (carbohydrate degradation) in Candidatus Pseudoramibacter fermentans.
